AGORA2 Pseudomonas psychrophila RGCB 166: Fatty acid synthesis
Organism: Pseudomonas psychrophila RGCB 166
124 reactions and 29 genes.
Reactions are grouped by the subsystem they have in other AGORA2 strains.

- 2-methylpropionyl-ACP,isobutyryl-ACP + H+ + Malonyl-[acyl-carrier protein] => 4-methyl-3-oxo-pentanoyl-ACP + acyl carrier protein + CO2 in the cytoplasm. 2-methylpropionyl-ACPmalonyl-[acyl-carrier-protein] C-acyltransferase (decarboxylating) (EC 2.3.1.41), encoded by TU76_RS01795 and (TU76_RS09255 or TU76_RS09575).
- 4-methyl-3-oxo-pentanoyl-ACP + H+ + NADPH <=> 4-methyl-3-hydroxy-pentanoyl-ACP + NADP+ in the cytoplasm. 4-methyl-3-oxo-pentanoyl-ACPNADP+ oxidoreductase (EC 1.1.1.100), encoded by TU76_RS22990 or TU76_RS02280 or TU76_RS03100 or TU76_RS13690 or TU76_RS24425 or TU76_RS17080 or TU76_RS01805 or TU76_RS16035 or TU76_RS15245.
- acyl carrier protein + ATP + laurate => AMP + Dodecanoyl-ACP (n-C12:0ACP) + Diphosphate in the cytoplasm. acyl-[acyl-carrier-protein] synthetase  (n-C12:0) (EC 6.2.1.20), no gene assigned.
- Dodecanoyl-ACP (n-C12:0ACP) + H+ + Malonyl-[acyl-carrier protein] => 3-Oxotetradecanoyl-[acyl-carrier protein] + acyl carrier protein + CO2 in the cytoplasm. 3-oxoacyl-[acyl-carrier-protein] synthase (n-C14:0) (EC 2.3.1.41), encoded by (TU76_RS01795 and (TU76_RS09255 or TU76_RS09575)) or TU76_RS09105.
- 3-Oxotetradecanoyl-[acyl-carrier protein] + H+ + NADPH <=> (R)-3-Hydroxytetradecanoyl-[acyl-carrier protein] + NADP+ in the cytoplasm. 3-oxoacyl-[acyl-carrier-protein] reductase (n-C14:0) (EC 1.1.1.100), encoded by TU76_RS02280 or TU76_RS22990 or TU76_RS03100 or TU76_RS24425 or TU76_RS17080 or TU76_RS13690 or TU76_RS01805 or TU76_RS16035 or TU76_RS15245.
- 3-methylbutanoyl-ACP,isovaleryl-ACP + H+ + Malonyl-[acyl-carrier protein] => 5-methyl-3-oxo-hexanoyl-ACP + acyl carrier protein + CO2 in the cytoplasm. 3-methylbutanoyl-ACPmalonyl-[acyl-carrier-protein] C-acyltransferase (decarboxylating) (EC 2.3.1.41), encoded by TU76_RS01795 and (TU76_RS09255 or TU76_RS09575).
- 5-methyl-3-oxo-hexanoyl-ACP + H+ + NADPH <=> 5-methyl-3-hydroxy-hexanoyl-ACP + NADP+ in the cytoplasm. 5-methyl-3-oxo-hexanoyl-ACPNADP+ oxidoreductase (EC 1.1.1.100), encoded by TU76_RS15245 or TU76_RS16035 or TU76_RS01805 or TU76_RS13690 or TU76_RS17080 or TU76_RS24425 or TU76_RS03100 or TU76_RS02280 or TU76_RS22990.
- 5-methyl-3-hydroxy-hexanoyl-ACP => 5-methyl-trans-hex-2-enoyl-ACP + H2O in the cytoplasm. 5-methyl-3-hydroxy-hexanoyl-ACP hydro-lyase (EC 4.2.1.59), no gene assigned.
- 5-methyl-trans-hex-2-enoyl-ACP + H+ + NADH => 5-methyl-hexanoyl-ACP + NAD+ in the cytoplasm. 5-methyl-trans-hex-2-enoyl-ACPNAD+ oxidoreductase (A-specific) (EC 1.3.1.9), encoded by TU76_RS11780 or TU76_RS13695.
- 5-methyl-hexanoyl-ACP + H+ + Malonyl-[acyl-carrier protein] => 7-methyl-3-oxo-octanoyl-ACP + acyl carrier protein + CO2 in the cytoplasm. 5-methyl-hexanoyl-ACPmalonyl-[acyl-carrier-protein] C-acyltransferase (decarboxylating) (EC 2.3.1.41), encoded by (TU76_RS09255 or TU76_RS09575) and TU76_RS01795.
- 7-methyl-3-oxo-octanoyl-ACP + H+ + NADPH <=> 7-methyl-3-hydroxy-octanoyl-ACP + NADP+ in the cytoplasm. 7-methyl-3-oxo-octanoyl-ACPNADP+ oxidoreductase (EC 1.1.1.100), encoded by TU76_RS15245 or TU76_RS16035 or TU76_RS01805 or TU76_RS17080 or TU76_RS24425 or TU76_RS13690 or TU76_RS03100 or TU76_RS22990 or TU76_RS02280.
- 7-methyl-3-hydroxy-octanoyl-ACP => 7-methyl-trans-oct-2-enoyl-ACP + H2O in the cytoplasm. 7-methyl-3-hydroxy-octanoyl-ACP hydro-lyase (EC 4.2.1.59), no gene assigned.
- 7-methyl-trans-oct-2-enoyl-ACP + H+ + NADH => 7-methyl-octanoyl-ACP + NAD+ in the cytoplasm. 7-methyl-trans-oct-2-enoyl-ACPNAD+ oxidoreductase (A-specific) (EC 1.3.1.9), encoded by TU76_RS13695 or TU76_RS11780.
- 7-methyl-octanoyl-ACP + H+ + Malonyl-[acyl-carrier protein] => 9-methyl-3-oxo-decanoyl-ACP + acyl carrier protein + CO2 in the cytoplasm. 7-methyl-octanoyl-ACPmalonyl-[acyl-carrier-protein] C-acyltransferase (decarboxylating) (EC 2.3.1.41), encoded by TU76_RS01795 and (TU76_RS09575 or TU76_RS09255).
- 9-methyl-3-oxo-decanoyl-ACP + H+ + NADPH <=> 9-methyl-3-hydroxy-decanoyl-ACP + NADP+ in the cytoplasm. 9-methyl-3-oxo-decanoyl-ACPNADP+ oxidoreductase (EC 1.1.1.100), encoded by TU76_RS22990 or TU76_RS02280 or TU76_RS03100 or TU76_RS24425 or TU76_RS17080 or TU76_RS13690 or TU76_RS01805 or TU76_RS16035 or TU76_RS15245.
- 9-methyl-3-hydroxy-decanoyl-ACP => 9-methyl-trans-dec-2-enoyl-ACP + H2O in the cytoplasm. 9-methyl-3-hydroxy-decanoyl-ACP hydro-lyase (EC 4.2.1.59), no gene assigned.
- 9-methyl-trans-dec-2-enoyl-ACP + H+ + NADH => 9-methyl-decanoyl-ACP + NAD+ in the cytoplasm. 9-methyl-trans-dec-2-enoyl-ACPNAD+ oxidoreductase (A-specific) (EC 1.3.1.9), encoded by TU76_RS11780 or TU76_RS13695.
- 9-methyl-decanoyl-ACP + H+ + Malonyl-[acyl-carrier protein] => 11-methyl-3-oxo-dodecanoyl-ACP + acyl carrier protein + CO2 in the cytoplasm. 9-methyl-decanoyl-ACPmalonyl-[acyl-carrier-protein] C-acyltransferase (decarboxylating) (EC 2.3.1.41), encoded by TU76_RS01795 and (TU76_RS09255 or TU76_RS09575).
- 11-methyl-3-oxo-dodecanoyl-ACP + H+ + NADPH <=> 11-methyl-3-hydroxy-dodecanoyl-ACP + NADP+ in the cytoplasm. 11-methyl-3-oxo-dodecanoyl-ACPNADP+ oxidoreductase (EC 1.1.1.100), encoded by TU76_RS15245 or TU76_RS16035 or TU76_RS01805 or TU76_RS13690 or TU76_RS17080 or TU76_RS24425 or TU76_RS03100 or TU76_RS22990 or TU76_RS02280.
- 11-methyl-3-hydroxy-dodecanoyl-ACP => 11-methyl-trans-dodec-2-enoyl-ACP + H2O in the cytoplasm. 11-methyl-3-hydroxy-dodecanoyl-ACP hydro-lyase (EC 4.2.1.59), no gene assigned.
- 11-methyl-trans-dodec-2-enoyl-ACP + H+ + NADH => 11-methyl-dodecanoyl-ACP + NAD+ in the cytoplasm. 11-methyl-trans-dodec-2-enoyl-ACPNAD+ oxidoreductase (A-specific) (EC 1.3.1.9), encoded by TU76_RS11780 or TU76_RS13695.
- 11-methyl-dodecanoyl-ACP + H+ + Malonyl-[acyl-carrier protein] => 13-methyl-3-oxo-tetra-decanoyl-ACP + acyl carrier protein + CO2 in the cytoplasm. 11-methyl-dodecanoyl-ACPmalonyl-[acyl-carrier-protein] C-acyltransferase (decarboxylating) (EC 2.3.1.41), encoded by TU76_RS01795 and (TU76_RS09575 or TU76_RS09255).
- 13-methyl-3-oxo-tetra-decanoyl-ACP + H+ + NADPH <=> 13-methyl-3-hydroxy-tetra-decanoyl-ACP + NADP+ in the cytoplasm. 13-methyl-3-oxo-tetra-decanoyl-ACPNADP+ oxidoreductase (EC 1.1.1.100), encoded by TU76_RS15245 or TU76_RS01805 or TU76_RS16035 or TU76_RS24425 or TU76_RS17080 or TU76_RS13690 or TU76_RS02280 or TU76_RS22990 or TU76_RS03100.
- 13-methyl-3-hydroxy-tetra-decanoyl-ACP => 13-methyl-trans-tetra-dec-2-enoyl-ACP + H2O in the cytoplasm. 13-methyl-3-hydroxy-tetra-decanoyl-ACP hydro-lyase (EC 4.2.1.59), no gene assigned.
- 13-methyl-trans-tetra-dec-2-enoyl-ACP + H+ + NADH => 13-methyl-tetra-decanoyl-ACP + NAD+ in the cytoplasm. 13-methyl-trans-tetra-dec-2-enoyl-ACPNAD+ oxidoreductase (A-specific) (EC 1.3.1.9), encoded by TU76_RS13695 or TU76_RS11780.
- 13-methyl-tetra-decanoyl-ACP + H+ + Malonyl-[acyl-carrier protein] => 15-methyl-3-oxo-hexa-decanoyl-ACP + acyl carrier protein + CO2 in the cytoplasm. 13-methyl-tetra-decanoyl-ACPmalonyl-[acyl-carrier-protein] C-acyltransferase (decarboxylating) (EC 2.3.1.41), encoded by (TU76_RS09255 or TU76_RS09575) and TU76_RS01795.
- 15-methyl-3-oxo-hexa-decanoyl-ACP + H+ + NADPH <=> 15-methyl-3-hydroxy-hexa-decanoyl-ACP + NADP+ in the cytoplasm. 15-methyl-3-oxo-hexa-decanoyl-ACPNADP+ oxidoreductase (EC 1.1.1.100), encoded by TU76_RS15245 or TU76_RS01805 or TU76_RS16035 or TU76_RS13690 or TU76_RS24425 or TU76_RS17080 or TU76_RS02280 or TU76_RS22990 or TU76_RS03100.
- 15-methyl-3-hydroxy-hexa-decanoyl-ACP => 15-methyl-trans-hexa-dec-2-enoyl-ACP + H2O in the cytoplasm. 15-methyl-3-hydroxy-hexa-decanoyl-ACP hydro-lyase (EC 4.2.1.59), no gene assigned.
- 15-methyl-trans-hexa-dec-2-enoyl-ACP + H+ + NADH => 15-methyl-hexa-decanoyl-ACP + NAD+ in the cytoplasm. 15-methyl-trans-hexa-dec-2-enoyl-ACPNAD+ oxidoreductase (A-specific) (EC 1.3.1.9), encoded by TU76_RS11780 or TU76_RS13695.
- 2-methylbutanoyl-ACP,2-methylbutyryl-ACP + H+ + Malonyl-[acyl-carrier protein] => 4-methyl-3-oxo-hexanoyl-ACP + acyl carrier protein + CO2 in the cytoplasm. 4-methyl-3-oxo-hexanoyl-ACPmalonyl-[acyl-carrier-protein] C-acyltransferase (decarboxylating) (EC 2.3.1.41), encoded by TU76_RS01795 and (TU76_RS09255 or TU76_RS09575).
- 4-methyl-3-oxo-hexanoyl-ACP + H+ + NADPH <=> 4-methyl-3-hydroxy-hexanoyl-ACP + NADP+ in the cytoplasm. 4-methyl-3-oxo-hexanoyl-ACPNADP+ oxidoreductase (EC 1.1.1.100), encoded by TU76_RS03100 or TU76_RS02280 or TU76_RS22990 or TU76_RS17080 or TU76_RS24425 or TU76_RS13690 or TU76_RS16035 or TU76_RS01805 or TU76_RS15245.
- 4-methyl-3-hydroxy-hexanoyl-ACP => 4-methyl-trans-hex-2-enoyl-ACP + H2O in the cytoplasm. 4-methyl-3-hydroxy-hexanoyl-ACP hydro-lyase (EC 4.2.1.59), no gene assigned.
- 4-methyl-trans-hex-2-enoyl-ACP + H+ + NADH => 4-methyl-hexanoyl-ACP + NAD+ in the cytoplasm. 4-methyl-trans-hex-2-enoyl-ACPNAD+ oxidoreductase (A-specific) (EC 1.3.1.9), encoded by TU76_RS11780 or TU76_RS13695.
- 4-methyl-hexanoyl-ACP + H+ + Malonyl-[acyl-carrier protein] => 6-methyl-3-oxo-octanoyl-ACP + acyl carrier protein + CO2 in the cytoplasm. 4-methyl-hexanoyl-ACPmalonyl-[acyl-carrier-protein] C-acyltransferase (decarboxylating) (EC 2.3.1.41), encoded by (TU76_RS09255 or TU76_RS09575) and TU76_RS01795.
- 6-methyl-3-oxo-octanoyl-ACP + H+ + NADPH <=> 6-methyl-3-hydroxy-octanoyl-ACP + NADP+ in the cytoplasm. 6-methyl-3-oxo-octanoyl-ACPNADP+ oxidoreductase (EC 1.1.1.100), encoded by TU76_RS24425 or TU76_RS17080 or TU76_RS13690 or TU76_RS22990 or TU76_RS02280 or TU76_RS03100 or TU76_RS15245 or TU76_RS01805 or TU76_RS16035.
- 6-methyl-3-hydroxy-octanoyl-ACP => 6-methyl-trans-oct-2-enoyl-ACP + H2O in the cytoplasm. 6-methyl-3-hydroxy-octanoyl-ACP hydro-lyase (EC 4.2.1.59), no gene assigned.
- 6-methyl-trans-oct-2-enoyl-ACP + H+ + NADH => 6-methyl-octanoyl-ACP + NAD+ in the cytoplasm. 6-methyl-trans-oct-2-enoyl-ACPNAD+ oxidoreductase (A-specific) (EC 1.3.1.9), encoded by TU76_RS13695 or TU76_RS11780.
- 6-methyl-octanoyl-ACP + H+ + Malonyl-[acyl-carrier protein] => 8-methyl-3-oxo-decanoyl-ACP + acyl carrier protein + CO2 in the cytoplasm. 6-methyl-octanoyl-ACPmalonyl-[acyl-carrier-protein] C-acyltransferase (decarboxylating) (EC 2.3.1.41), encoded by TU76_RS01795 and (TU76_RS09255 or TU76_RS09575).
- 8-methyl-3-oxo-decanoyl-ACP + H+ + NADPH <=> 8-methyl-3-hydroxy-decanoyl-ACP + NADP+ in the cytoplasm. 8-methyl-3-oxo-decanoyl-ACPNADP+ oxidoreductase (EC 1.1.1.100), encoded by TU76_RS15245 or TU76_RS01805 or TU76_RS16035 or TU76_RS24425 or TU76_RS17080 or TU76_RS13690 or TU76_RS02280 or TU76_RS22990 or TU76_RS03100.
- 8-methyl-3-hydroxy-decanoyl-ACP => 8-methyl-trans-dec-2-enoyl-ACP + H2O in the cytoplasm. 8-methyl-3-hydroxy-decanoyl-ACP hydro-lyase (EC 4.2.1.59), no gene assigned.
- 8-methyl-trans-dec-2-enoyl-ACP + H+ + NADH => 8-methyl-decanoyl-ACP + NAD+ in the cytoplasm. 8-methyl-trans-dec-2-enoyl-ACPNAD+ oxidoreductase (A-specific) (EC 1.3.1.9), encoded by TU76_RS13695 or TU76_RS11780.
- 8-methyl-decanoyl-ACP + H+ + Malonyl-[acyl-carrier protein] => 10-methyl-3-oxo-dodecanoyl-ACP + acyl carrier protein + CO2 in the cytoplasm. 8-methyl-decanoyl-ACPmalonyl-[acyl-carrier-protein] C-acyltransferase (decarboxylating) (EC 2.3.1.41), encoded by (TU76_RS09255 or TU76_RS09575) and TU76_RS01795.
- 10-methyl-3-oxo-dodecanoyl-ACP + H+ + NADPH <=> 10-methyl-3-hydroxy-dodecanoyl-ACP + NADP+ in the cytoplasm. 10-methyl-3-oxo-dodecanoyl-ACPNADP+ oxidoreductase (EC 1.1.1.100), encoded by TU76_RS16035 or TU76_RS01805 or TU76_RS15245 or TU76_RS03100 or TU76_RS02280 or TU76_RS22990 or TU76_RS17080 or TU76_RS24425 or TU76_RS13690.
- 10-methyl-3-hydroxy-dodecanoyl-ACP => 10-methyl-trans-dodec-2-enoyl-ACP + H2O in the cytoplasm. 10-methyl-3-hydroxy-dodecanoyl-ACP hydro-lyase (EC 4.2.1.59), no gene assigned.
- 10-methyl-trans-dodec-2-enoyl-ACP + H+ + NADH => 10-methyl-dodecanoyl-ACP + NAD+ in the cytoplasm. 10-methyl-trans-dodec-2-enoyl-ACPNAD+ oxidoreductase (A-specific) (EC 1.3.1.9), encoded by TU76_RS13695 or TU76_RS11780.
- 10-methyl-dodecanoyl-ACP + H+ + Malonyl-[acyl-carrier protein] => 12-methyl-3-oxo-tetra-decanoyl-ACP + acyl carrier protein + CO2 in the cytoplasm. 10-methyl-dodecanoyl-ACPmalonyl-[acyl-carrier-protein] C-acyltransferase (decarboxylating) (EC 2.3.1.41), encoded by TU76_RS01795 and (TU76_RS09575 or TU76_RS09255).
- 12-methyl-3-oxo-tetra-decanoyl-ACP + H+ + NADPH <=> 12-methyl-3-hydroxy-tetra-decanoyl-ACP + NADP+ in the cytoplasm. 12-methyl-3-oxo-tetra-decanoyl-ACPNADP+ oxidoreductase (EC 1.1.1.100), encoded by TU76_RS01805 or TU76_RS16035 or TU76_RS15245 or TU76_RS22990 or TU76_RS02280 or TU76_RS03100 or TU76_RS13690 or TU76_RS24425 or TU76_RS17080.
- 12-methyl-3-hydroxy-tetra-decanoyl-ACP => 12-methyl-trans-tetra-dec-2-enoyl-ACP + H2O in the cytoplasm. 12-methyl-3-hydroxy-tetra-decanoyl-ACP hydro-lyase (EC 4.2.1.59), no gene assigned.
- 12-methyl-trans-tetra-dec-2-enoyl-ACP + H+ + NADH => 12-methyl-tetra-decanoyl-ACP + NAD+ in the cytoplasm. 12-methyl-trans-tetra-dec-2-enoyl-ACPNAD+ oxidoreductase (A-specific) (EC 1.3.1.9), encoded by TU76_RS13695 or TU76_RS11780.
- 12-methyl-tetra-decanoyl-ACP + H+ + Malonyl-[acyl-carrier protein] => 14-methyl-3-oxo-hexa-decanoyl-ACP + acyl carrier protein + CO2 in the cytoplasm. 12-methyl-tetra-decanoyl-ACPmalonyl-[acyl-carrier-protein] C-acyltransferase (decarboxylating) (EC 2.3.1.41), encoded by (TU76_RS09575 or TU76_RS09255) and TU76_RS01795.
- 14-methyl-3-oxo-hexa-decanoyl-ACP + H+ + NADPH <=> 14-methyl-3-hydroxy-hexa-decanoyl-ACP + NADP+ in the cytoplasm. 14-methyl-3-oxo-hexa-decanoyl-ACPNADP+ oxidoreductase (EC 1.1.1.100), encoded by TU76_RS15245 or TU76_RS16035 or TU76_RS01805 or TU76_RS17080 or TU76_RS24425 or TU76_RS13690 or TU76_RS03100 or TU76_RS02280 or TU76_RS22990.
- 14-methyl-3-hydroxy-hexa-decanoyl-ACP => 14-methyl-trans-hexa-dec-2-enoyl-ACP + H2O in the cytoplasm. 14-methyl-3-hydroxy-hexa-decanoyl-ACP hydro-lyase (EC 4.2.1.59), no gene assigned.
- 14-methyl-trans-hexa-dec-2-enoyl-ACP + H+ + NADH => 14-methyl-hexa-decanoyl-ACP + NAD+ in the cytoplasm. 14-methyl-trans-hexa-dec-2-enoyl-ACPNAD+ oxidoreductase (A-specific) (EC 1.3.1.9), encoded by TU76_RS11780 or TU76_RS13695.
- H+ + NADH + trans-Dec-2-enoyl-[acyl-carrier protein] => Decanoyl-ACP (n-C10:0ACP) + NAD+ in the cytoplasm. enoyl-[acyl-carrier-protein] reductase (NADH) (n-C10:0) (EC 1.3.1.9), encoded by TU76_RS13695 or TU76_RS11780.
- Decanoyl-ACP (n-C10:0ACP) + H+ + Malonyl-[acyl-carrier protein] => 3-Oxododecanoyl-[acyl-carrier protein] + acyl carrier protein + CO2 in the cytoplasm. 3-oxoacyl-[acyl-carrier-protein] synthase (n-C12:0) (EC 2.3.1.41), encoded by (TU76_RS01795 and (TU76_RS09255 or TU76_RS09575)) or TU76_RS09105.
- 3-Oxododecanoyl-[acyl-carrier protein] + H+ + NADPH <=> (R)-3-Hydroxydodecanoyl-[acyl-carrier protein] + NADP+ in the cytoplasm. 3-oxoacyl-[acyl-carrier-protein] reductase (n-C12:0) (EC 1.1.1.100), encoded by TU76_RS03100 or TU76_RS02280 or TU76_RS22990 or TU76_RS13690 or TU76_RS17080 or TU76_RS24425 or TU76_RS16035 or TU76_RS01805 or TU76_RS15245.
- 10-methyl-trans-undec-2-enoyl-ACP + H+ + NADH => 10-methyl-undecanoyl-ACP + NAD+ in the cytoplasm. 10-methyl-trans-undec-2-enoyl-ACPNAD+ oxidoreductase (A-specific) (EC 1.3.1.9), encoded by TU76_RS11780 or TU76_RS13695.
- 10-methyl-undecanoyl-ACP + H+ + Malonyl-[acyl-carrier protein] => 12-methyl-3-oxo-tridecanoyl-ACP + acyl carrier protein + CO2 in the cytoplasm. 10-methyl-undecanoyl-ACPmalonyl-[acyl-carrier-protein] C-acyltransferase (decarboxylating) (EC 2.3.1.41), encoded by TU76_RS01795 and (TU76_RS09255 or TU76_RS09575).
- 12-methyl-3-oxo-tridecanoyl-ACP + H+ + NADPH <=> 12-methyl-3-hydroxy-tridecanoyl-ACP + NADP+ in the cytoplasm. 12-methyl-3-oxo-tridecanoyl-ACPNADP+ oxidoreductase (EC 1.1.1.100), encoded by TU76_RS03100 or TU76_RS22990 or TU76_RS02280 or TU76_RS17080 or TU76_RS24425 or TU76_RS13690 or TU76_RS16035 or TU76_RS01805 or TU76_RS15245.
- H+ + NADH + trans-Dodec-2-enoyl-[acyl-carrier protein] => Dodecanoyl-ACP (n-C12:0ACP) + NAD+ in the cytoplasm. enoyl-[acyl-carrier-protein] reductase (NADH) (n-C12:0) (EC 1.3.1.9), encoded by TU76_RS13695 or TU76_RS11780.
- 12-methyl-trans-tridec-2-enoyl-ACP + H+ + NADH => 12-methyl-tridecanoyl-ACP + NAD+ in the cytoplasm. 12-methyl-trans-tridec-2-enoyl-ACPNAD+ oxidoreductase (A-specific) (EC 1.3.1.9), encoded by TU76_RS11780 or TU76_RS13695.
- 12-methyl-tridecanoyl-ACP + H+ + Malonyl-[acyl-carrier protein] => 14-methyl-3-oxo-pentadecanoyl-ACP + acyl carrier protein + CO2 in the cytoplasm. 12-methyl-tridecanoyl-ACPmalonyl-[acyl-carrier-protein] C-acyltransferase (decarboxylating) (EC 2.3.1.41), encoded by (TU76_RS09255 or TU76_RS09575) and TU76_RS01795.
- 14-methyl-3-oxo-pentadecanoyl-ACP + H+ + NADPH <=> 14-methyl-3-hydroxy-pentadecanoyl-ACP + NADP+ in the cytoplasm. 14-methyl-3-oxo-pentadecanoyl-ACPNADP+ oxidoreductase (EC 1.1.1.100), encoded by TU76_RS01805 or TU76_RS16035 or TU76_RS15245 or TU76_RS22990 or TU76_RS02280 or TU76_RS03100 or TU76_RS13690 or TU76_RS24425 or TU76_RS17080.
- H+ + NADH + trans-Tetradec-2-enoyl-[acyl-carrier protein] => Myristoyl-ACP (n-C14:0ACP) + NAD+ in the cytoplasm. enoyl-[acyl-carrier-protein] reductase (NADH) (n-C14:0) (EC 1.3.1.9), encoded by TU76_RS11780 or TU76_RS13695.
- H+ + Malonyl-[acyl-carrier protein] + Myristoyl-ACP (n-C14:0ACP) => 3-Oxohexadecanoyl-[acyl-carrier protein] + acyl carrier protein + CO2 in the cytoplasm. 3-oxoacyl-[acyl-carrier-protein] synthase (n-C16:0) (EC 2.3.1.41), encoded by ((TU76_RS09575 or TU76_RS09255) and TU76_RS01795) or TU76_RS09105.
- 3-Oxohexadecanoyl-[acyl-carrier protein] + H+ + NADPH <=> R-3-hydroxypalmitoyl-[acyl-carrier protein] + NADP+ in the cytoplasm. 3-oxoacyl-[acyl-carrier-protein] reductase (n-C16:0) (EC 1.1.1.100), encoded by TU76_RS01805 or TU76_RS16035 or TU76_RS15245 or TU76_RS02280 or TU76_RS22990 or TU76_RS03100 or TU76_RS24425 or TU76_RS17080 or TU76_RS13690.
- 14-methyl-trans-pentadec-2-enoyl-ACP + H+ + NADH => 14-methyl-pentadecanoyl-ACP + NAD+ in the cytoplasm. 14-methyl-trans-pentadec-2-enoyl-ACPNAD+ oxidoreductase (A-specific) (EC 1.3.1.9), encoded by TU76_RS13695 or TU76_RS11780.
- H+ + NADH + trans-Hexadec-2-enoyl-[acyl-carrier protein] => NAD+ + Palmitoyl-ACP (n-C16:0ACP) in the cytoplasm. enoyl-[acyl-carrier-protein] reductase (NADH) (n-C16:0) (EC 1.3.1.9), encoded by TU76_RS11780 or TU76_RS13695.
- H+ + Malonyl-[acyl-carrier protein] + Palmitoyl-ACP (n-C16:0ACP) => 3-Oxooctadecanoyl-[acyl-carrier protein] + acyl carrier protein + CO2 in the cytoplasm. 3-oxoacyl-[acyl-carrier-protein] synthase (n-C18:0) (EC 2.3.1.41), encoded by (TU76_RS09575 or TU76_RS09255) and TU76_RS01795.
- 3-Oxooctadecanoyl-[acyl-carrier protein] + H+ + NADPH <=> (R)-3-Hydroxyoctadecanoyl-[acyl-carrier protein] + NADP+ in the cytoplasm. 3-oxoacyl-[acyl-carrier-protein] reductase (n-C18:0) (EC 1.1.1.100), encoded by TU76_RS15245 or TU76_RS01805 or TU76_RS16035 or TU76_RS24425 or TU76_RS17080 or TU76_RS13690 or TU76_RS02280 or TU76_RS22990 or TU76_RS03100.
- H+ + NADH + trans-octadec-2-enoyl-[acyl-carrier protein] => NAD+ + Octadecanoyl-ACP (n-C18:0ACP) in the cytoplasm. enoyl-[acyl-carrier-protein] reductase (NADH) (n-C18:0) (EC 1.3.1.9), encoded by TU76_RS13695 or TU76_RS11780.
- But-2-enoyl-[acyl-carrier protein] + H+ + NADH => Butyryl-ACP (n-C4:0ACP) + NAD+ in the cytoplasm. enoyl-[acyl-carrier-protein] reductase (NADH) (n-C4:0) (EC 1.3.1.9), encoded by TU76_RS13695 or TU76_RS11780.
- Butyryl-ACP (n-C4:0ACP) + H+ + Malonyl-[acyl-carrier protein] => 3-Oxohexanoyl-[acyl-carrier protein] + acyl carrier protein + CO2 in the cytoplasm. 3-oxoacyl-[acyl-carrier-protein] synthase (n-C6:0) (EC 2.3.1.41), encoded by (TU76_RS01795 and (TU76_RS09255 or TU76_RS09575)) or TU76_RS09105.
- 3-Oxohexanoyl-[acyl-carrier protein] + H+ + NADPH <=> (R)-3-Hydroxyhexanoyl-[acyl-carrier protein] + NADP+ in the cytoplasm. 3-oxoacyl-[acyl-carrier-protein] reductase (n-C6:0) (EC 1.1.1.100), encoded by TU76_RS24425 or TU76_RS17080 or TU76_RS13690 or TU76_RS22990 or TU76_RS02280 or TU76_RS03100 or TU76_RS15245 or TU76_RS01805 or TU76_RS16035.
- 4-methyl-trans-pent-2-enoyl-ACP + H+ + NADH => 4-methyl-pentanoyl-ACP + NAD+ in the cytoplasm. 4-methyl-trans-pent-2-enoyl-ACPNAD+ oxidoreductase (A-specific) (EC 1.3.1.9), encoded by TU76_RS13695 or TU76_RS11780.
- 4-methyl-pentanoyl-ACP + H+ + Malonyl-[acyl-carrier protein] => 6-methyl-3-oxo-heptanoyl-ACP + acyl carrier protein + CO2 in the cytoplasm. 4-methyl-pentanoyl-ACPmalonyl-[acyl-carrier-protein] C-acyltransferase (decarboxylating) (EC 2.3.1.41), encoded by (TU76_RS09255 or TU76_RS09575) and TU76_RS01795.
- 6-methyl-3-oxo-heptanoyl-ACP + H+ + NADPH <=> 6-methyl-3-hydroxy-heptanoyl-ACP + NADP+ in the cytoplasm. 6-methyl-3-oxo-heptanoyl-ACPNADP+ oxidoreductase (EC 1.1.1.100), encoded by TU76_RS24425 or TU76_RS17080 or TU76_RS13690 or TU76_RS02280 or TU76_RS22990 or TU76_RS03100 or TU76_RS15245 or TU76_RS01805 or TU76_RS16035.
- H+ + NADH + trans-Hex-2-enoyl-[acyl-carrier protein] => Hexanoyl-ACP (n-C6:0ACP) + NAD+ in the cytoplasm. enoyl-[acyl-carrier-protein] reductase (NADH) (n-C6:0) (EC 1.3.1.9), encoded by TU76_RS11780 or TU76_RS13695.
- H+ + Hexanoyl-ACP (n-C6:0ACP) + Malonyl-[acyl-carrier protein] => 3-Oxooctanoyl-[acyl-carrier protein] + acyl carrier protein + CO2 in the cytoplasm. 3-oxoacyl-[acyl-carrier-protein] synthase (n-C8:0) (EC 2.3.1.41), encoded by (TU76_RS01795 and (TU76_RS09575 or TU76_RS09255)) or TU76_RS09105.
- 3-Oxooctanoyl-[acyl-carrier protein] + H+ + NADPH <=> (R)-3-Hydroxyoctanoyl-[acyl-carrier protein] + NADP+ in the cytoplasm. 3-oxoacyl-[acyl-carrier-protein] reductase (n-C8:0) (EC 1.1.1.100), encoded by TU76_RS13690 or TU76_RS24425 or TU76_RS17080 or TU76_RS02280 or TU76_RS22990 or TU76_RS03100 or TU76_RS15245 or TU76_RS01805 or TU76_RS16035.
- 6-methyl-trans-hept-2-enoyl-ACP + H+ + NADH => 6-methyl-heptanoyl-ACP + NAD+ in the cytoplasm. 6-methyl-trans-hept-2-enoyl-ACPNAD+ oxidoreductase (A-specific) (EC 1.3.1.9), encoded by TU76_RS13695 or TU76_RS11780.
- 6-methyl-heptanoyl-ACP + H+ + Malonyl-[acyl-carrier protein] => 8-methyl-3-oxo-nonanoyl-ACP + acyl carrier protein + CO2 in the cytoplasm. 6-methyl-heptanoyl-ACPmalonyl-[acyl-carrier-protein] C-acyltransferase (decarboxylating) (EC 2.3.1.41), encoded by (TU76_RS09575 or TU76_RS09255) and TU76_RS01795.
- 8-methyl-3-oxo-nonanoyl-ACP + H+ + NADPH <=> 8-methyl-3-hydroxy-nonanoyl-ACP + NADP+ in the cytoplasm. 8-methyl-3-oxo-nonanoyl-ACPNADP+ oxidoreductase (EC 1.1.1.100), encoded by TU76_RS15245 or TU76_RS01805 or TU76_RS16035 or TU76_RS13690 or TU76_RS24425 or TU76_RS17080 or TU76_RS02280 or TU76_RS22990 or TU76_RS03100.
- H+ + NADH + trans-Oct-2-enoyl-[acyl-carrier protein] => NAD+ + Octanoyl-ACP (n-C8:0ACP) in the cytoplasm. enoyl-[acyl-carrier-protein] reductase (NADH) (n-C8:0) (EC 1.3.1.9), encoded by TU76_RS11780 or TU76_RS13695.
- H+ + Malonyl-[acyl-carrier protein] + Octanoyl-ACP (n-C8:0ACP) => 3-Oxodecanoyl-[acyl-carrier protein] + acyl carrier protein + CO2 in the cytoplasm. 3-oxoacyl-[acyl-carrier-protein] synthase (n-C10:0) (EC 2.3.1.41), encoded by ((TU76_RS09255 or TU76_RS09575) and TU76_RS01795) or TU76_RS09105.
- 3-Oxodecanoyl-[acyl-carrier protein] + H+ + NADPH <=> (R)-3-Hydroxydecanoyl-[acyl-carrier protein] + NADP+ in the cytoplasm. 3-oxoacyl-[acyl-carrier-protein] reductase (n-C10:0) (EC 1.1.1.100), encoded by TU76_RS01805 or TU76_RS16035 or TU76_RS15245 or TU76_RS02280 or TU76_RS22990 or TU76_RS03100 or TU76_RS24425 or TU76_RS17080 or TU76_RS13690.
- 8-methyl-trans-non-2-enoyl-ACP + H+ + NADH => 8-methyl-nonanoyl-ACP + NAD+ in the cytoplasm. 8-methyl-trans-non-2-enoyl-ACPNAD+ oxidoreductase (A-specific) (EC 1.3.1.9), encoded by TU76_RS13695 or TU76_RS11780.
- 8-methyl-nonanoyl-ACP + H+ + Malonyl-[acyl-carrier protein] => 10-methyl-3-oxo-undecanoyl-ACP + acyl carrier protein + CO2 in the cytoplasm. 8-methyl-nonanoyl-ACPmalonyl-[acyl-carrier-protein] C-acyltransferase (decarboxylating) (EC 2.3.1.41), encoded by (TU76_RS09255 or TU76_RS09575) and TU76_RS01795.
- 10-methyl-3-oxo-undecanoyl-ACP + H+ + NADPH <=> 10-methyl-3-hydroxy-undecanoyl-ACP + NADP+ in the cytoplasm. 10-methyl-3-oxo-undecanoyl-ACPNADP+ oxidoreductase (EC 1.1.1.100), encoded by TU76_RS24425 or TU76_RS17080 or TU76_RS13690 or TU76_RS02280 or TU76_RS22990 or TU76_RS03100 or TU76_RS15245 or TU76_RS01805 or TU76_RS16035.
- 2-Methylprop-2-enoyl-CoA + H2O => (S)-3-Hydroxyisobutyryl-CoA in the cytoplasm. 3-hydroxyacyl-CoA dehydratase (3-hydroxyisobutyryl-CoA) (EC 4.2.1.17), encoded by TU76_RS13400 or TU76_RS07855 or TU76_RS01025 or TU76_RS13750 or TU76_RS15220.
- 2-methylcrotonoyl-CoA(4-) + H2O <=> (2S,3S)-3-hydroxy-2-methylbutanoyl-CoA(4-) in the cytoplasm. 2-Methylprop-2-enoyl-CoA (2-Methylbut-2-enoyl-CoA) (EC 4.2.1.17), encoded by TU76_RS13750 or TU76_RS15220 or TU76_RS01025 or TU76_RS07855.
- (2S,3S)-3-hydroxy-2-methylbutanoyl-CoA(4-) + NAD+ <=> 2-methylacetoacetyl-CoA(4-) + H+ + NADH in the cytoplasm. 3-hydroxyacyl-CoA dehydrogenase (2-Methylacetoacetyl-CoA) (EC 1.1.1.35), encoded by (TU76_RS01025 or TU76_RS18745) and unknown gene.
- ATP + CoA + tetradecanoate (n-C14:0) => AMP + Diphosphate + Tetradecanoyl-CoA (n-C14:0CoA) in the cytoplasm. Fatty-Acid- Coenzyme A Ligase (Tetradecanoate) (EC 6.2.1.3), encoded by TU76_RS13365 or TU76_RS12935 or TU76_RS16080 or TU76_RS12940.
- ATP + CoA + Hexadecanoate (n-C16:0) => AMP + Palmitoyl-CoA (n-C16:0CoA) + Diphosphate in the cytoplasm. C160 Fatty Acid Activation (EC 6.2.1.3), encoded by TU76_RS13365 or TU76_RS12935 or TU76_RS16080 or TU76_RS12940 or TU76_RS11585.
- ATP + CoA + Hexadecenoate (n-C16:1) <=> AMP + Hexadecenoyl-CoA (n-C16:1CoA) + Diphosphate in the cytoplasm. Fatty-Acid- Coenzyme A Ligase (Hexadecenoate), encoded by TU76_RS13365 or TU76_RS12935 or TU76_RS16080 or TU76_RS12940.
- ATP + CoA + octadecanoate (n-C18:0) => AMP + Diphosphate + Stearoyl-CoA (n-C18:0CoA) in the cytoplasm. C180 Fatty Acid Activation (EC 6.2.1.3), encoded by TU76_RS12935 or TU76_RS16080 or TU76_RS12940 or TU76_RS13365.
- ATP + CoA + octadecenoate (n-C18:1) => AMP + Octadecenoyl-CoA (n-C18:1CoA) + Diphosphate in the cytoplasm. C181 Fatty Acid Activation (EC 6.2.1.3), encoded by TU76_RS12940 or TU76_RS12935 or TU76_RS16080 or TU76_RS13365.
- ATP + CoA + Fatty acid (Anteiso-C15:0) <=> fa4coa,Anteiso-C15:0 CoA Anteisopentadecanoyl-CoA + AMP + Diphosphate in the cytoplasm. fatty-acid--CoA ligase (ANTEISO15) (EC 6.2.1.3), encoded by TU76_RS13365 or TU76_RS16080 or TU76_RS12935 or TU76_RS12940.
- ATP + CoA + Fatty acid (Anteiso-C17:0) <=> fa12coa,Anteiso-C17:0 CoA Anteisoheptadecanoyl-CoA + AMP + Diphosphate in the cytoplasm. fatty-acid--CoA ligase (ANTEISO17) (EC 6.2.1.3), encoded by TU76_RS12940 or TU76_RS12935 or TU76_RS16080 or TU76_RS13365.
- ATP + CoA + Fatty acid (Iso-C14:0) <=> AMP + fa1coa,Iso-C14:0 CoA Isotetradecanoyl-CoA + Diphosphate in the cytoplasm. fatty-acid--CoA ligase (ISO14) (EC 6.2.1.3), encoded by TU76_RS16080 or TU76_RS12935 or TU76_RS12940 or TU76_RS13365.
- ATP + CoA + Fatty acid (Iso-C15:0) <=> AMP + fa3coa,Iso-C15:0 CoA Isopentadecanoyl-CoA + Diphosphate in the cytoplasm. fatty-acid--CoA ligase (ISO15) (EC 6.2.1.3), encoded by TU76_RS13365 or TU76_RS16080 or TU76_RS12935 or TU76_RS12940.
- ATP + CoA + Fatty acid (iso-C16:0) <=> AMP + fa6coa,Iso-C16:0 CoA Isohexadecanoyl-CoA + Diphosphate in the cytoplasm. fatty-acid--CoA ligase (ISO16) (EC 6.2.1.3), encoded by TU76_RS16080 or TU76_RS12935 or TU76_RS12940 or TU76_RS13365.
- ATP + CoA + Fatty acid (Iso-C17:0) <=> AMP + fa11coa, Iso-C17:0 CoA Isoheptadecanoyl-CoA + Diphosphate in the cytoplasm. fatty-acid--CoA ligase (ISO17) (EC 6.2.1.3), encoded by TU76_RS13365 or TU76_RS12940 or TU76_RS16080 or TU76_RS12935.
- Acetoacetyl-CoA + H+ + NADH <=> (S)-3-hydroxybutanoyl-CoA(4-) + NAD+ in the cytoplasm. 3-hydroxyacyl-CoA dehydrogenase (acetoacetyl-CoA) (EC 1.1.1.35), encoded by unknown gene and (TU76_RS18745 or TU76_RS01025).
- (S)-3-hydroxybutanoyl-CoA(4-) <=> crotonoyl-CoA(4-) + H2O in the cytoplasm. 3-hydroxyacyl-CoA dehydratase (3-hydroxybutanoyl-CoA) (EC 4.2.1.17), encoded by TU76_RS01025 or TU76_RS07855 or TU76_RS13750 or TU76_RS15220.
- 3-Oxohexanoyl-CoA + H+ + NADH <=> (S)-3-Hydroxyhexanoyl-CoA + NAD+ in the cytoplasm. 3-hydroxyacyl-CoA dehydrogenase (3-oxohexanoyl-CoA) (EC 1.1.1.35), encoded by unknown gene and (TU76_RS01025 or TU76_RS18745).
- 3-Oxooctanoyl-CoA + H+ + NADH <=> (S)-3-Hydroxyoctanoyl-CoA + NAD+ in the cytoplasm. 3-hydroxyacyl-CoA dehydrogenase (3-oxooctanoyl-CoA) (EC 1.1.1.35), encoded by (TU76_RS18745 or TU76_RS01025) and unknown gene.
- (S)-3-Hydroxyoctanoyl-CoA <=> H2O + trans-Oct-2-enoyl-CoA in the cytoplasm. 3-hydroxyacyl-CoA dehydratase (3-hydroxyoctanoyl-CoA) (EC 4.2.1.17), encoded by TU76_RS01025 or TU76_RS07855 or TU76_RS13750 or TU76_RS15220.
- H+ + NADH + trans-Oct-2-enoyl-CoA => NAD+ + Octanoyl-CoA (n-C8:0CoA) in the cytoplasm. acyl-CoA dehydrogenase (octanoyl-CoA), reversed (EC 1.3.8.7, 1.3.8.8), encoded by TU76_RS09045 or TU76_RS15230 or TU76_RS13335.
- 3-Oxodecanoyl-CoA + H+ + NADH <=> (S)-3-Hydroxydecanoyl-CoA + NAD+ in the cytoplasm. 3-hydroxyacyl-CoA dehydrogenase (3-oxodecanoyl-CoA) (EC 1.1.1.35), encoded by (TU76_RS01025 or TU76_RS18745) and unknown gene.
- (S)-3-Hydroxydecanoyl-CoA <=> trans-Dec-2-enoyl-CoA + H2O in the cytoplasm. 3-hydroxyacyl-CoA dehydratase (3-hydroxydecanoyl-CoA) (EC 4.2.1.17), encoded by TU76_RS07855 or TU76_RS01025 or TU76_RS13750 or TU76_RS15220.
- trans-Dec-2-enoyl-CoA + H+ + NADH => Decanoyl-CoA (n-C10:0CoA) + NAD+ in the cytoplasm. acyl-CoA dehydrogenase (decanoyl-CoA), reversed (EC 1.3.8.7, 1.3.8.8), encoded by TU76_RS13335 or TU76_RS15230 or TU76_RS09045.
- 3-Oxododecanoyl-CoA + H+ + NADH <=> (S)-3-Hydroxydodecanoyl-CoA + NAD+ in the cytoplasm. 3-hydroxyacyl-CoA dehydrogenase (3-oxododecanoyl-CoA) (EC 1.1.1.35), encoded by unknown gene and (TU76_RS01025 or TU76_RS18745).
- (S)-3-Hydroxydodecanoyl-CoA <=> trans-Dodec-2-enoyl-CoA + H2O in the cytoplasm. 3-hydroxyacyl-CoA dehydratase (3-hydroxydodecanoyl-CoA) (EC 4.2.1.17), encoded by TU76_RS15220 or TU76_RS13750 or TU76_RS01025 or TU76_RS07855.
- trans-Dodec-2-enoyl-CoA + H+ + NADH => Dodecanoyl-CoA (n-C12:0CoA) + NAD+ in the cytoplasm. acyl-CoA dehydrogenase (dodecanoyl-CoA), reversed (EC 1.3.8.7, 1.3.8.8), encoded by TU76_RS13335 or TU76_RS15230 or TU76_RS09045.
- 3-Oxotetradecanoyl-CoA + H+ + NADH <=> (S)-3-Hydroxytetradecanoyl-CoA + NAD+ in the cytoplasm. 3-hydroxyacyl-CoA dehydrogenase (3-oxotetradecanoyl-CoA) (EC 1.1.1.35), encoded by unknown gene and (TU76_RS18745 or TU76_RS01025).
- (S)-3-Hydroxytetradecanoyl-CoA <=> H2O + trans-Tetradec-2-enoyl-CoA in the cytoplasm. 3-hydroxyacyl-CoA dehydratase (3-hydroxytetradecanoyl-CoA) (EC 4.2.1.17), encoded by TU76_RS01025 or TU76_RS07855 or TU76_RS15220 or TU76_RS13750.
- H+ + NADH + trans-Tetradec-2-enoyl-CoA => NAD+ + Tetradecanoyl-CoA (n-C14:0CoA) in the cytoplasm. acyl-CoA dehydrogenase (tetradecanoyl-CoA), reversed (EC 1.3.8.7, 1.3.8.8), encoded by TU76_RS15230 or TU76_RS13335 or TU76_RS09045.
- 3-oxopalmitoyl-CoA(4-) + H+ + NADH <=> (S)-3-Hydroxyhexadecanoyl-CoA + NAD+ in the cytoplasm. 3-hydroxyacyl-CoA dehydrogenase (3-oxohexadecanoyl-CoA) (EC 1.1.1.35), encoded by unknown gene and (TU76_RS01025 or TU76_RS18745).
- (S)-3-Hydroxyhexadecanoyl-CoA <=> H2O + trans-Hexadec-2-enoyl-CoA in the cytoplasm. 3-hydroxyacyl-CoA dehydratase (3-hydroxyhexadecanoyl-CoA) (EC 4.2.1.17), encoded by TU76_RS07855 or TU76_RS01025 or TU76_RS15220 or TU76_RS13750.
- H+ + trans-Hexadec-2-enoyl-CoA + NADH => NAD+ + Palmitoyl-CoA (n-C16:0CoA) in the cytoplasm. acyl-CoA dehydrogenase (hexadecanoyl-CoA), irreversible (EC 1.3.8.7, 1.3.8.8), encoded by TU76_RS09045 or TU76_RS13335 or TU76_RS15230.
- (3S)-3-Hydroxyadipyl-CoA + NAD+ => H+ + NADH + 3-Oxoadipyl-CoA in the cytoplasm. 3-hydroxyadipyl-CoA dehydrogenase (NADH) (EC 1.1.1.35), encoded by unknown gene and (TU76_RS18745 or TU76_RS01025).
- Acetyl-ACP + H+ + Malonyl-[acyl-carrier protein] => acyl carrier protein + Acetoacetyl-ACP + CO2 in the cytoplasm. beta-ketoacyl-ACP synthase (EC 2.3.1.41), encoded by (TU76_RS01795 and (TU76_RS09575 or TU76_RS09255)) or TU76_RS09105.
- Acetoacetyl-ACP + H+ + NADPH <=> (3R)-3-Hydroxyacyl-[acyl-carrier protein] + NADP+ in the cytoplasm. 3-oxoacyl-[acyl-carrier-protein] reductase (n-C4:0) (EC 1.1.1.100), encoded by TU76_RS15245 or TU76_RS01805 or TU76_RS16035 or TU76_RS13690 or TU76_RS24425 or TU76_RS17080 or TU76_RS02280 or TU76_RS22990 or TU76_RS03100.